# Glycolysis / Gluconeogenesis - Cupriavidus sp. USMAHM13
KEGG pathway ccup00010
Organism: Cupriavidus sp. USMAHM13 (Prokaryotes > Bacteria > Betaproteobacteria > Cupriavidus)
The steps and any description are KEGG's general ones. This genome's genes are matched to them by orthology.
Class: Metabolism > Carbohydrate metabolism

Glycolysis is the process of converting glucose into pyruvate and generating small amounts of ATP (energy) and NADH (reducing power). It is a central pathway that produces important precursor metabolites: six-carbon compounds of glucose-6P and fructose-6P and three-carbon compounds of glycerone-P, glyceraldehyde-3P, glycerate-3P, phosphoenolpyruvate, and pyruvate. Acetyl-CoA, another important precursor metabolite, is produced by oxidative decarboxylation of pyruvate. When the enzyme genes of this pathway are examined in completely sequenced genomes, the reaction steps of three-carbon compounds from glycerone-P to pyruvate form a conserved core module, which is found in almost all organisms and which sometimes contains operon structures in bacterial genomes. Gluconeogenesis is a synthesis pathway of glucose from noncarbohydrate precursors. It is essentially a reversal of glycolysis with minor variations of alternative paths.

Glycolysis (Embden-Meyerhof pathway), glucose => pyruvate (module M00001, complete in this genome):
Step 1: alpha-D-Glucose => alpha-D-Glucose 6-phosphate. ATP + alpha-D-Glucose <=> ADP + alpha-D-Glucose 6-phosphate (R01786, EC 2.7.1.2). Catalysed by glucokinase: BKK81_21875.
Step 2: alpha-D-Glucose 6-phosphate <=> D-Fructose 6-phosphate (R13199, EC 5.3.1.9). Catalysed by glucose-6-phosphate isomerase: BKK81_25310, BKK81_11375.
Step 3: D-Fructose 6-phosphate => D-Fructose 1,6-bisphosphate. ATP + D-Fructose 6-phosphate <=> ADP + D-Fructose 1,6-bisphosphate (R00756, EC 2.7.1.11). Catalysed by 6-phosphofructokinase 2: BKK81_32850.
Step 4: D-Fructose 1,6-bisphosphate <=> Glycerone phosphate + D-Glyceraldehyde 3-phosphate (R01068, EC 4.1.2.13). Catalysed by fructose-bisphosphate aldolase, class I: BKK81_25935; fructose-bisphosphate aldolase, class II: BKK81_05480.
Step 5: Glycerone phosphate <=> D-Glyceraldehyde 3-phosphate. D-Glyceraldehyde 3-phosphate <=> Glycerone phosphate (R01015, EC 5.3.1.1). Catalysed by triosephosphate isomerase (TIM): BKK81_07920.
Step 6: D-Glyceraldehyde 3-phosphate <=> 3-Phospho-D-glyceroyl phosphate. D-Glyceraldehyde 3-phosphate + Orthophosphate + NAD+ <=> 3-Phospho-D-glyceroyl phosphate + NADH + H+ (R01061, EC 1.2.1.12). Catalysed by glyceraldehyde 3-phosphate dehydrogenase (phosphorylating): BKK81_17130, BKK81_10255.
Step 7: 3-Phospho-D-glyceroyl phosphate <=> 3-Phospho-D-glycerate. ATP + 3-Phospho-D-glycerate <=> ADP + 3-Phospho-D-glyceroyl phosphate (R01512, EC 2.7.2.3). Catalysed by phosphoglycerate kinase: BKK81_05470.
Step 8: 3-Phospho-D-glycerate <=> 2-Phospho-D-glycerate. 2-Phospho-D-glycerate <=> 3-Phospho-D-glycerate (R01518, EC 5.4.2.11). Catalysed by 2,3-bisphosphoglycerate-dependent phosphoglycerate mutase: gpmA (BKK81_04065); 2,3-bisphosphoglycerate-dependent phosphoglycerate mutase: BKK81_04845.
Step 9: 2-Phospho-D-glycerate <=> Phosphoenolpyruvate. 2-Phospho-D-glycerate <=> Phosphoenolpyruvate + H2O (R00658, EC 4.2.1.11). Catalysed by enolase 1/2/3: BKK81_08760.
Step 10: Phosphoenolpyruvate => Pyruvate. ATP + Pyruvate <=> ADP + Phosphoenolpyruvate (R00200, EC 2.7.1.40). Catalysed by pyruvate kinase: BKK81_01065, BKK81_05475, BKK81_20275.

Gluconeogenesis, oxaloacetate => fructose-6P (module M00003, complete in this genome):
Step 1: Oxaloacetate => Phosphoenolpyruvate. GTP + Oxaloacetate <=> GDP + Phosphoenolpyruvate + CO2 (R00431, EC 4.1.1.32). Catalysed by phosphoenolpyruvate carboxykinase (GTP): BKK81_01650. Alternatively: ITP + Oxaloacetate <=> IDP + Phosphoenolpyruvate + CO2 (R00726, EC 4.1.1.32). Catalysed by phosphoenolpyruvate carboxykinase (GTP): BKK81_01650.
Step 2: Phosphoenolpyruvate <=> 2-Phospho-D-glycerate. Reaction R00658 (BKK81_08760), as in step 9 of module M00001.
Step 3: 2-Phospho-D-glycerate <=> 3-Phospho-D-glycerate. Reaction R01518 (gpmA, BKK81_04845), as in step 8 of module M00001.
Step 4: 3-Phospho-D-glycerate <=> 3-Phospho-D-glyceroyl phosphate. Reaction R01512 (BKK81_05470), as in step 7 of module M00001.
Step 5: 3-Phospho-D-glyceroyl phosphate <=> D-Glyceraldehyde 3-phosphate. Reaction R01061 (BKK81_17130, BKK81_10255), as in step 6 of module M00001.
Step 6: D-Glyceraldehyde 3-phosphate <=> Glycerone phosphate. Reaction R01015 (BKK81_07920), as in step 5 of module M00001.
Step 7: Glycerone phosphate + D-Glyceraldehyde 3-phosphate <=> D-Fructose 1,6-bisphosphate. Reaction R01068 (BKK81_25935, BKK81_05480), as in step 4 of module M00001.
Step 8: D-Fructose 1,6-bisphosphate => D-Fructose 6-phosphate. D-Fructose 1,6-bisphosphate + H2O <=> D-Fructose 6-phosphate + Orthophosphate (R00762, EC 3.1.3.11). Catalysed by fructose-1,6-bisphosphatase I: BKK81_07670.

Pyruvate oxidation, pyruvate => acetyl-CoA (module M00307, complete in this genome):
Step 1: Pyruvate + Thiamin diphosphate => 2-(alpha-Hydroxyethyl)thiamine diphosphate. Pyruvate + Thiamin diphosphate <=> 2-(alpha-Hydroxyethyl)thiamine diphosphate + CO2 (R00014, EC 1.2.4.1). Catalysed by pyruvate dehydrogenase E1 component subunit alpha: BKK81_33760; pyruvate dehydrogenase E1 component subunit beta: BKK81_33755; pyruvate dehydrogenase E1 component: BKK81_12910, BKK81_24670.
Step 2: 2-(alpha-Hydroxyethyl)thiamine diphosphate + Enzyme N6-(lipoyl)lysine <=> [Dihydrolipoyllysine-residue acetyltransferase] S-acetyldihydrolipoyllysine + Thiamin diphosphate (R03270, EC 1.2.4.1). Catalysed by pyruvate dehydrogenase E1 component subunit alpha: BKK81_33760; pyruvate dehydrogenase E1 component subunit beta: BKK81_33755; pyruvate dehydrogenase E1 component: BKK81_12910, BKK81_24670.
Step 3: [Dihydrolipoyllysine-residue acetyltransferase] S-acetyldihydrolipoyllysine <=> Acetyl-CoA + Enzyme N6-(dihydrolipoyl)lysine. Acetyl-CoA + Enzyme N6-(dihydrolipoyl)lysine <=> CoA + [Dihydrolipoyllysine-residue acetyltransferase] S-acetyldihydrolipoyllysine (R02569, EC 2.3.1.12). Catalysed by pyruvate dehydrogenase E2 component (dihydrolipoyllysine-residue acetyltransferase): BKK81_21115, BKK81_12905, BKK81_24840, BKK81_33750.
* Alternative to steps 1-3: Pyruvate => Acetyl-CoA. Pyruvate + CoA + NAD+ <=> Acetyl-CoA + CO2 + NADH + H+ (R00209, EC 1.2.1.104). Catalysed by pyruvate dehydrogenase E1 component subunit alpha: BKK81_33760; pyruvate dehydrogenase E1 component subunit beta: BKK81_33755; pyruvate dehydrogenase E1 component: BKK81_12910, BKK81_24670; dihydrolipoyl dehydrogenase: BKK81_13620, BKK81_27150, BKK81_12895, BKK81_24835; pyruvate dehydrogenase E2 component (dihydrolipoyllysine-residue acetyltransferase): BKK81_21115, BKK81_12905, BKK81_24840, BKK81_33750.
Step 4: Enzyme N6-(dihydrolipoyl)lysine <=> Enzyme N6-(lipoyl)lysine. Enzyme N6-(dihydrolipoyl)lysine + NAD+ <=> Enzyme N6-(lipoyl)lysine + NADH + H+ (R07618, EC 1.8.1.4). Catalysed by dihydrolipoyl dehydrogenase: BKK81_13620, BKK81_27150, BKK81_12895, BKK81_24835.

Further reactions:
* beta-D-Glucose => beta-D-Glucose 6-phosphate. ATP + beta-D-Glucose <=> ADP + beta-D-Glucose 6-phosphate (R01600, EC 2.7.1.2). Catalysed by glucokinase: BKK81_21875.
* alpha-D-Glucose 6-phosphate <=> beta-D-Glucose 6-phosphate (R02739, EC 5.3.1.9). Catalysed by glucose-6-phosphate isomerase: BKK81_25310, BKK81_11375.
* alpha-D-Glucose 6-phosphate <=> beta-D-Fructose 6-phosphate (R02740, EC 5.3.1.9). Catalysed by glucose-6-phosphate isomerase: BKK81_25310, BKK81_11375.
* Pyruvate <=> Phosphoenolpyruvate. ATP + Pyruvate + H2O <=> AMP + Phosphoenolpyruvate + Orthophosphate (R00199, EC 2.7.9.2). Catalysed by pyruvate, water dikinase: BKK81_32845, BKK81_09820.
* Acetyl-CoA => Acetate. ATP + Acetate + CoA <=> ADP + Acetyl-CoA + Orthophosphate (R00229, EC 6.2.1.13). Catalysed by acetate---CoA ligase (ADP-forming): BKK81_18540, BKK81_22870, BKK81_05910, BKK81_19270, BKK81_29795.
* Acetate => Acetyl-CoA. ATP + Acetate + CoA <=> AMP + Diphosphate + Acetyl-CoA (R00235, EC 6.2.1.1). Catalysed by acetyl-CoA synthetase: BKK81_19195, BKK81_31020, BKK81_08790, BKK81_14455, BKK81_33765.
* Acetaldehyde <=> Acetate. Acetaldehyde + NAD+ + H2O <=> Acetate + NADH + H+ (R00710, EC 1.2.1.3). Catalysed by aldehyde dehydrogenase (NAD+): BKK81_06875, BKK81_10065.
* Acetaldehyde <=> Acetate. Acetaldehyde + NADP+ + H2O <=> Acetate + NADPH + H+ (R00711, EC 1.2.1.-). Catalysed by aldehyde dehydrogenase: BKK81_28280.
* Ethanol <=> Acetaldehyde. Ethanol + NAD+ <=> Acetaldehyde + NADH + H+ (R00754, EC 1.1.1.1). Catalysed by S-(hydroxymethyl)glutathione dehydrogenase / alcohol dehydrogenase: BKK81_23435, BKK81_30895, BKK81_32790; alcohol dehydrogenase, propanol-preferring: BKK81_25205, BKK81_14410.
* D-Glucose 1-phosphate <=> alpha-D-Glucose 6-phosphate (R00959, EC 5.4.2.2). Catalysed by phosphomannomutase / phosphoglucomutase: BKK81_06250, BKK81_15960.
* Ethanol => Acetaldehyde. Ethanol + Ubiquinone <=> Acetaldehyde + Ubiquinol (R09479, EC 1.1.5.5). Catalysed by alcohol dehydrogenase (quinone), cytochrome c subunit: BKK81_10845.

Compounds on the reference map, across all species:
Pyruvate; Acetyl-CoA; D-Glucose; Acetate; Oxaloacetate; Thiamin diphosphate; Phosphoenolpyruvate; Acetaldehyde; D-Fructose 6-phosphate; D-Glucose 1-phosphate; Glycerone phosphate; D-Glyceraldehyde 3-phosphate; (S)-Lactate; 3-Phospho-D-glycerate; beta-D-Glucose; 3-Phospho-D-glyceroyl phosphate; alpha-D-Glucose; D-Fructose 1,6-bisphosphate; Ethanol; 2-Phospho-D-glycerate; alpha-D-Glucose 6-phosphate; 2,3-Bisphospho-D-glycerate; beta-D-Glucose 6-phosphate; Salicin; 2-(alpha-Hydroxyethyl)thiamine diphosphate; Arbutin; Arbutin 6-phosphate; Salicin 6-phosphate; Enzyme N6-(lipoyl)lysine; Enzyme N6-(dihydrolipoyl)lysine; [Dihydrolipoyllysine-residue acetyltransferase] S-acetyldihydrolipoyllysine

Modules complete in this genome:
* Glycolysis, core module involving three-carbon compounds (M00002)
* Gluconeogenesis, oxaloacetate => fructose-6P (M00003)
* Glycolysis (Embden-Meyerhof pathway), glucose => pyruvate (M00001)
* Pyruvate oxidation, pyruvate => acetyl-CoA (M00307)

Related pathways:
* Citrate cycle (TCA cycle); Pentose phosphate pathway; Starch and sucrose metabolism; Pyruvate metabolism; Propanoate metabolism; Carbon fixation by Calvin cycle
